# Fructose and mannose metabolism - Corynebacterium glaucum
KEGG pathway cgv00051
Organism: Corynebacterium glaucum (Prokaryotes > Bacteria > Actinomycetota > Corynebacterium)
Derived from the reference map by orthology, which does not show that the pathway is active here.
Class: Metabolism > Carbohydrate metabolism

GDP-Man biosynthesis, Fru-6P => GDP-Man (module M01000, complete in this genome):
1) D-Fructose 6-phosphate <=> D-Mannose 6-phosphate. D-Mannose 6-phosphate <=> D-Fructose 6-phosphate (R00772, EC 5.3.1.8). Catalysed by mannose-6-phosphate isomerase: manA (CGLAU_02830).
2) D-Mannose 6-phosphate <=> D-Mannose 1-phosphate (R01818, EC 5.4.2.8). Catalysed by phosphomannomutase: algC (CGLAU_02820).
3) D-Mannose 1-phosphate => GDP-mannose. GTP + D-Mannose 1-phosphate <=> Diphosphate + GDP-mannose (R00885, EC 2.7.7.13). Catalysed by mannose-1-phosphate guanylyltransferase: hddC (CGLAU_02800).

Further reactions:
- D-Fructose => D-Fructose 6-phosphate. ATP + D-Fructose <=> ADP + D-Fructose 6-phosphate (R00760, EC 2.7.1.4). Catalysed by fructokinase: kdgK (CGLAU_01965).
- D-Fructose 6-phosphate => D-Fructose 1,6-bisphosphate. ATP + D-Fructose 6-phosphate <=> ADP + D-Fructose 1,6-bisphosphate (R00756, EC 2.7.1.11). Catalysed by ATP-dependent phosphofructokinase / diphosphate-dependent phosphofructokinase: pfkA (CGLAU_05535).
- D-Fructose 1,6-bisphosphate => D-Fructose 6-phosphate. D-Fructose 1,6-bisphosphate + H2O <=> D-Fructose 6-phosphate + Orthophosphate (R00762, EC 3.1.3.11). Catalysed by fructose-1,6-bisphosphatase II: glpX (CGLAU_04420).
- D-Fructose 6-phosphate <=> D-Fructose 1,6-bisphosphate. Diphosphate + D-Fructose 6-phosphate <=> Orthophosphate + D-Fructose 1,6-bisphosphate (R00764, EC 2.7.1.90). Catalysed by ATP-dependent phosphofructokinase / diphosphate-dependent phosphofructokinase: pfkA.
- D-Fructose 1,6-bisphosphate <=> D-Glyceraldehyde 3-phosphate. D-Fructose 1,6-bisphosphate <=> Glycerone phosphate + D-Glyceraldehyde 3-phosphate (R01068, EC 4.1.2.13). Catalysed by fructose-bisphosphate aldolase, class II: fba (CGLAU_11075).
- D-Glyceraldehyde 3-phosphate <=> Glycerone phosphate (R01015, EC 5.3.1.1). Catalysed by triosephosphate isomerase (TIM): tpiA (CGLAU_06705).
- D-Fructose 1-phosphate <=> Glycerone phosphate + D-Glyceraldehyde (R02568, EC 4.1.2.13). Catalysed by fructose-bisphosphate aldolase, class II: fba.
- D-Fructose 1-phosphate => D-Fructose 1,6-bisphosphate. ATP + D-Fructose 1-phosphate <=> ADP + D-Fructose 1,6-bisphosphate (R13203, EC 2.7.1.56). Catalysed by 1-phosphofructokinase: lacC (CGLAU_07335).
- D-Fructose => D-Fructose 1-phosphate. Protein N(pi)-phospho-L-histidine + D-Fructose <=> Protein histidine + D-Fructose 1-phosphate (R03232, EC 2.7.1.202). Catalysed by fructose PTS system EIIBC or EIIC component: fruA (CGLAU_07340).
- D-Allose 6-phosphate <=> D-Allulose 6-phosphate (R09030, EC 5.3.1.6). Catalysed by ribose 5-phosphate isomerase B: rpiB (CGLAU_09900).

Modules complete in this genome:
- GDP-Man biosynthesis, Fru-6P => GDP-Man (M01000)
